Signalling to ERKs

Organism: Sus scrofa
Source: Reactome R-SSC-187687

Inferred computationally, by protein orthology, from the curated human pathway; names of forms and residue numbers follow that pathway's proteins.

PMID: 10508738

Part of: Signaling by NTRK1 (TRKA)
Sub-pathways:
- Signalling to RAS
- Prolonged ERK activation events

Members (sub-pathways included) (26): BRAF, CRK, CRKL, FRS2, GRB2, HRAS, KIDINS220, KRAS, MAP2K2, MAPK1, MAPK11, MAPK14, MAPK3, MAPKAPK2, MAPKAPK3, NGF, NRAS, NTRK1, RALGDS, RAP1A, RAPGEF1, SHC1, SHC2, SHC3, SOS1, YWHAB